Protein lipoylation via endogenous pathway in Cuscuta campestris

Class: Protein modification. Proteins placed by automatic annotation (unreviewed entries).

Sub-pathway: protein N(6)-(lipoyl)lysine from octanoyl-[acyl-carrier-protein]
Step 2 of 2: lipoyl synthase (EC 2.8.1.8). Genes: LIP1P (CCAM_LOCUS3770, A0A484KDN2), LIP1P (CCAM_LOCUS11358, A0A484L0T3), LIP1 (CCAM_LOCUS25033, A0A484M3T9), LIP1 (CCAM_LOCUS27921, A0A484MBS1)
  [[Fe-S] cluster scaffold protein carrying a second [4Fe-4S](2+) cluster] + N(6)-octanoyl-L-lysyl-[protein] + 2 oxidized [2Fe-2S]-[ferredoxin] + 2 S-adenosyl-L-methionine + 4 H(+) = [[Fe-S] cluster scaffold protein] + N(6)-[(R)-dihydrolipoyl]-L-lysyl-[protein] + 4 Fe(3+) + 2 hydrogen sulfide + 2 5'-deoxyadenosine + 2 L-methionine + 2 reduced [2Fe-2S]-[ferredoxin] [RHEA:16585]

Not placed at a step:
Other members. Genes: CCAM_LOCUS7481 (A0A484KMM1), CCAM_LOCUS9854 (A0A484KU18), CCAM_LOCUS17019 (A0A484LFP5), CCAM_LOCUS21217 (A0A484LSF3), CCAM_LOCUS40921 (A0A484NCP1)
